# Pinene, camphor and geraniol degradation - Mycolicibacterium goodii
KEGG pathway mgo00907
Organism: Mycolicibacterium goodii (Prokaryotes > Bacteria > Actinomycetota > Mycolicibacterium)
Projected from a reference pathway through KEGG orthologs, so not all of it need apply to this organism.
Class: Metabolism > Metabolism of terpenoids and polyketides

Reactions
3-Hydroxy-3-(4-methylpent-3-en-1-yl)glutaryl-CoA => 7-Methyl-3-oxo-6-octenoyl-CoA. 3-Hydroxy-3-(4-methylpent-3-en-1-yl)glutaryl-CoA <=> 7-Methyl-3-oxo-6-octenoyl-CoA + Acetate (R08090, EC 4.1.3.4). Catalysed by hydroxymethylglutaryl-CoA lyase: AFA91_00790, AFA91_28715, AFA91_28930.
7-Methyl-3-oxo-6-octenoyl-CoA => 5-Methylhex-4-enoyl-CoA. 7-Methyl-3-oxo-6-octenoyl-CoA + CoA <=> 5-Methylhex-4-enoyl-CoA + Acetyl-CoA (R08091, EC 2.3.1.16). Catalysed by acetyl-CoA acyltransferase: AFA91_10755, AFA91_10810, AFA91_14625, AFA91_16445, AFA91_23135, AFA91_24820.
(2E)-5-Methylhexa-2,4-dienoyl-CoA => 3-Hydroxy-5-methylhex-4-enoyl-CoA. (2E)-5-Methylhexa-2,4-dienoyl-CoA + H2O <=> 3-Hydroxy-5-methylhex-4-enoyl-CoA (R08093, EC 4.2.1.17). Catalysed by enoyl-CoA hydratase: AFA91_14245, AFA91_16970, AFA91_24165, AFA91_27895; 3-hydroxyacyl-CoA dehydrogenase / enoyl-CoA hydratase / 3-hydroxybutyryl-CoA epimerase: AFA91_12085.
3-Hydroxy-5-methylhex-4-enoyl-CoA => 5-Methyl-3-oxo-4-hexenoyl-CoA. 3-Hydroxy-5-methylhex-4-enoyl-CoA + NAD+ <=> 5-Methyl-3-oxo-4-hexenoyl-CoA + NADH + H+ (R08094, EC 1.1.1.35). Catalysed by 3-hydroxyacyl-CoA dehydrogenase / enoyl-CoA hydratase / 3-hydroxybutyryl-CoA epimerase: AFA91_12085.
5-Methyl-3-oxo-4-hexenoyl-CoA => 3-Methylcrotonyl-CoA. 5-Methyl-3-oxo-4-hexenoyl-CoA + CoA <=> 3-Methylcrotonyl-CoA + Acetyl-CoA (R08095, EC 2.3.1.16). Catalysed by acetyl-CoA acyltransferase: AFA91_10755, AFA91_10810, AFA91_14625, AFA91_16445, AFA91_23135, AFA91_24820.
cis-2-Methyl-5-isopropylhexa-2,5-dienoyl-CoA => 3-Hydroxy-2,6-dimethyl-5-methylene-heptanoyl-CoA. cis-2-Methyl-5-isopropylhexa-2,5-dienoyl-CoA + H2O <=> 3-Hydroxy-2,6-dimethyl-5-methylene-heptanoyl-CoA (R06411, EC 4.2.1.17). Catalysed by enoyl-CoA hydratase: AFA91_14245, AFA91_16970, AFA91_24165, AFA91_27895; 3-hydroxyacyl-CoA dehydrogenase / enoyl-CoA hydratase / 3-hydroxybutyryl-CoA epimerase: AFA91_12085.
trans-2-Methyl-5-isopropylhexa-2,5-dienoyl-CoA => 3-Hydroxy-2,6-dimethyl-5-methylene-heptanoyl-CoA. trans-2-Methyl-5-isopropylhexa-2,5-dienoyl-CoA + H2O <=> 3-Hydroxy-2,6-dimethyl-5-methylene-heptanoyl-CoA (R06412, EC 4.2.1.17). Catalysed by enoyl-CoA hydratase: AFA91_14245, AFA91_16970, AFA91_24165, AFA91_27895; 3-hydroxyacyl-CoA dehydrogenase / enoyl-CoA hydratase / 3-hydroxybutyryl-CoA epimerase: AFA91_12085.
Links (R)-(+)-Citronellal and Citronellate. (R)-(+)-Citronellal + NAD+ + H2O <=> Citronellate + NADH + H+ (R08087, EC 1.2.1.-). Catalysed by citronellol/citronellal dehydrogenase: AFA91_16100, AFA91_29450.
Links (S)-(-)-Citronellal and Citronellate. (S)-(-)-Citronellal + NAD+ + H2O <=> Citronellate + NADH + H+ (R08096, EC 1.2.1.-). Catalysed by citronellol/citronellal dehydrogenase: AFA91_16100, AFA91_29450.
Links beta-Citronellol and (R)-(+)-Citronellal. beta-Citronellol + NAD+ <=> (R)-(+)-Citronellal + NADH + H+ (R10125, EC 1.1.1.-). Catalysed by citronellol/citronellal dehydrogenase: AFA91_16100, AFA91_29450.
Links (-)-Citronellol and (S)-(-)-Citronellal. (-)-Citronellol + NAD+ <=> (S)-(-)-Citronellal + NADH + H+ (R10126, EC 1.1.1.-). Catalysed by citronellol/citronellal dehydrogenase: AFA91_16100, AFA91_29450.
